Organism: Aspergillus fumigatiaffinis. Proteins placed by automatic annotation (unreviewed entries).

Sub-pathway: D-glyceraldehyde 3-phosphate and acetaldehyde from 2-deoxy-alpha-D-ribose 1-phosphate
Step 2 of 2: deoxyribose-phosphate aldolase (EC 4.1.2.4). Genes: CNMCM6805_008501 (A0A8H4GP33), CNMCM6805_004164 (A0A8H4M2K2)
  2-deoxy-D-ribose 5-phosphate = D-glyceraldehyde 3-phosphate + acetaldehyde [RHEA:12821]

Pathway: 2-deoxy-D-ribose 1-phosphate degradation (carbohydrate degradation) in Aspergillus fumigatiaffinis.
